Organism: Lachnellula willkommii. Proteins placed by automatic annotation (unreviewed entries).

Member: ribonucleoside-diphosphate reductase (EC 1.17.4.1). Genes: rnr-1 (LAWI1_G003354, A0A559MCZ7)
  a 2'-deoxyribonucleoside 5'-diphosphate + [thioredoxin]-disulfide + H2O = a ribonucleoside 5'-diphosphate + [thioredoxin]-dithiol [RHEA:23252]

Pathway: DNA replication (genetic information processing) in Lachnellula willkommii.
